External stimuli response > temperature > cold response
Carica papaya, MapMan bin assignment (PLAZA 5.0)

Identifier: 26.4.3
Parent bin: External stimuli response > temperature
Child terms with annotated genes: External stimuli response > temperature > cold response > cold sensor (COLD1) (3); External stimuli response > temperature > cold response > cold-responsive mRNA chaperone (CSD) (3); External stimuli response > temperature > cold response > cold-responsive protein kinase (CRPK) (2); External stimuli response > temperature > cold response > ICE-CBF cold acclimation transcriptional cascade (4)

External stimuli response > temperature > cold response > cold sensor (COLD1) (3):
Cpa.g.sc43.132, Cpa.g.sc43.133, Cpa.g.sc43.136

External stimuli response > temperature > cold response > cold-responsive mRNA chaperone (CSD) (3):
- Cpa.g.sc36.17
- Cpa.g.sc37.170
- Cpa.g.sc6.261

External stimuli response > temperature > cold response > cold-responsive protein kinase (CRPK) (2):
Cpa.g.sc131.56, Cpa.g.sc864.1

External stimuli response > temperature > cold response > ICE-CBF cold acclimation transcriptional cascade (4):
Cpa.g.sc20.67 Cpa.g.sc70.77 Cpa.g.sc74.84 Cpa.g.sc1024.1
